2480810.8 (emmamglass/ProbioticsAndWomensHealth): Phenylalanine, tyrosine and tryptophan biosynthesis
Organism: Pseudoxanthomonas winnipegensis
22 reactions and 28 genes.
The model file names no subsystems; reactions are grouped by the subsystem or pathway that their identifiers have in BiGG, VMH, KEGG or MetaCyc, so a group may be only a fragment of its pathway.
Gene identifiers with a prefix, such as xsa:SB85_14685, appear to be sequence matches in KEGG and can belong to other species.

1. Shikimate:Pyrroloquinoline-Quinone 3-Oxidoreductase (rxn01742_c), EC 1.1.5.8, 1.1.99.25
   Pyrroloquinoline-quinone + Shikimate → PQQH2 + 3-Dehydroshikimate  (cytosol)
   Genes: xsa:SB85_14685

2. 3-Dehydroshikimate hydro-lyase (rxn01188_c), EC 4.2.1.118
   3-Dehydroshikimate → Protocatechuate + H2O  (cytosol)
   Genes: slm:BIZ42_17435

3. 3-DEHYDROQUINATE-DEHYDRATASE-RXN (rxn30580_c), EC 4.2.1.10
   5-Dehydroquinate ⇌ H2O + 3-Dehydroshikimate  (cytosol)
   Genes: xpe:BJD13_17980 or psd:DSC_01565

4. Shikimate 5-Dehydrogenase (rxn27110_c), EC 1.1.1.25, 1.1.1.282
   NADP + Shikimate ⇌ NADPH + H+ + 3-Dehydroshikimate  (cytosol)
   Genes: pfv:Psefu_2072 or psd:DSC_01810 or ptp:RCA23_c30470 or tig:THII_0952

5. Quinate:Pyrroloquinoline-Quinone 3-Oxidoreductase (rxn01364_c), EC 1.1.5.8, 1.1.99.25
   Quinate + Pyrroloquinoline-quinone → 5-Dehydroquinate + PQQH2  (cytosol)
   Genes: xsa:SB85_14685

6. L-arogenate:2-oxoglutarate aminotransferase (rxn37694_c), EC 2.6.1.57, 2.6.1.78
   Oxaloacetate + Pretyrosine ⇌ Prephenate + L-Aspartate  (cytosol)
   Genes: splk:AV944_11885 or psd:DSC_01620

7. Prephenate Dehydrogenase (rxn33078_c), EC 1.3.1.12
   NAD + Prephenate → NADH + CO2 + p-hydroxyphenylpyruvate  (cytosol)
   Genes: psd:DSC_08710 or abac:LuPra_03726

8. Prephenate Dehydratase (rxn33346_c), EC 4.2.1.51, 4.2.1.91
   H+ + Prephenate → H2O + CO2 + Phenylpyruvate  (cytosol)
   Genes: psd:DSC_08965

9. ATP:shikimate 3-phosphotransferase (rxn38710_c), EC 2.7.1.71
   ATP + Shikimate ⇌ 3-phosphoshikimate + ADP + H+  (cytosol)
   Genes: psd:DSC_13295

10. 3-Phosphoshikimate 1-Carboxyvinyltransferase (rxn33166_c), EC 2.5.1.19
   Phosphoenolpyruvate + 3-phosphoshikimate → Phosphate + 5-O--1-Carboxyvinyl-3-phosphoshikimate  (cytosol)
   Genes: psd:DSC_08935

11. Chorismate Synthase (rxn32460_c), EC 4.2.3.5
   5-O--1-Carboxyvinyl-3-phosphoshikimate → Phosphate + Chorismate  (cytosol)
   Genes: slm:BIZ42_03895

12. ANS (rxn38043_c), EC 4.1.3.27
   L-Glutamine + Chorismate → Pyruvate + L-Glutamate + H+ + Anthranilate  (cytosol)
   Genes: psd:DSC_15530 or tcn:H9L16_07390 or psd:DSC_11625

13. ANPRT (rxn38274_c), EC 2.4.2.18
   Anthranilate + PRPP → N-5-phosphoribosyl-anthranilate + PPi + H+  (cytosol)
   Genes: daa:AKL17_1428 or psd:DSC_15515

14. Pra Isomerase (rxn28082_c), EC 5.3.1.24
   N-5-phosphoribosyl-anthranilate ⇌ 1-(2-carboxyphenylamino)-1-deoxyribulose 5-phosphate  (cytosol)
   Genes: pmex:H4W19_06820

15. 1-(2-Carboxyphenylamino)-1-deoxy-D-ribulose-5-phosphate (rxn33706_c), EC 4.1.1.48
   H+ + 1-(2-carboxyphenylamino)-1-deoxyribulose 5-phosphate → H2O + CO2 + Indoleglycerol phosphate  (cytosol)
   Genes: psd:DSC_02335

16. (1S,2R)-1-C-(Indol-3-Yl)Glycerol 3-Phosphate D-Glyceraldehyde-3-Phosphate-Lyase (rxn33281_c), EC 4.1.2.8, 4.2.1.20
   Indoleglycerol phosphate ⇌ indol + Glyceraldehyde3-phosphate  (cytosol)
   Genes: lum:CNR27_06980 or xal:XALC_0986

17. L-Serine hydro-lyase (adding indoleglycerol-phosphate) (rxn30979_c), EC 4.2.1.122, 4.2.1.20
   L-Serine + indol → H2O + L-Tryptophan  (cytosol)
   Genes: lum:CNR27_06980 or xal:XALC_0986

18. Chorismate Pyruvate-Lyase (Amino-Accepting; Anthranilate-Forming) (rxn32242_c), EC 4.1.3.27
   NH3 + Chorismate → H2O + Pyruvate + H+ + Anthranilate  (cytosol)
   Genes: psd:DSC_15530 or tcn:H9L16_07390 or psd:DSC_11625

19. Chorismate Mutase (rxn33299_c), EC 5.4.99.5
   Chorismate → Prephenate  (cytosol)
   Genes: psd:DSC_08965

20. Dahpsyn-Rxn.N (rxn38069_c), EC 2.5.1.54, 4.1.2.15
   D-Erythrose4-phosphate + H2O + Phosphoenolpyruvate → Phosphate + DAHP  (cytosol)
   Genes: psd:DSC_14105 or pmex:H4W19_18095

21. 3-Dehydroquinate-Synthase-Rxn.D (rxn32559_c), EC 4.2.3.4
   DAHP → Phosphate + 5-Dehydroquinate  (cytosol)
   Genes: psd:DSC_13300

22. L-Arogenate hydro-lyase (decarboxylating) (rxn19253_c), EC 4.2.1.51, 4.2.1.91
   H+ + Pretyrosine → H2O + CO2 + L-Phenylalanine  (cytosol)
   Genes: psd:DSC_08965

Genes: xsa:SB85_14685, psd:DSC_13300, slm:BIZ42_17435, xpe:BJD13_17980, psd:DSC_01565, splk:AV944_11885, psd:DSC_01620, psd:DSC_13295, pfv:Psefu_2072, psd:DSC_01810, ptp:RCA23_c30470, tig:THII_0952, daa:AKL17_1428, psd:DSC_15515, psd:DSC_08710, abac:LuPra_03726, psd:DSC_14105, pmex:H4W19_18095, psd:DSC_15530, tcn:H9L16_07390, psd:DSC_11625, lum:CNR27_06980, xal:XALC_0986, slm:BIZ42_03895, psd:DSC_08935, psd:DSC_08965, pmex:H4W19_06820, psd:DSC_02335